EFNA1
Organism: Callithrix jacchus

Ligands in cell-cell communication lists:
1. EPHA1: listed by ConnectomeDB2025; inferred from the human pair; PMID 22568954
2. EPHA10: listed by ConnectomeDB2025; inferred from the human pair; PMID 15777695
3. EPHA2: listed by ConnectomeDB2025; inferred from the human pair; PMID 15777695, 22568954
4. EPHA3: listed by ConnectomeDB2025; inferred from the human pair; PMID 22568954
5. EPHA4: listed by ConnectomeDB2025; inferred from the human pair; PMID 22568954
6. EPHA5: listed by ConnectomeDB2025; inferred from the human pair; PMID 22568954
7. EPHA6: listed by ConnectomeDB2025; inferred from the human pair; PMID 22568954
8. EPHA7: listed by ConnectomeDB2025; inferred from the human pair; PMID 22568954
9. EPHA8: listed by ConnectomeDB2025; inferred from the human pair; PMID 22568954
10. EPHB2: listed by ConnectomeDB2025; inferred from the human pair; PMID 22568954